Organism: Glycine max
Source: MapMan bin assignment (MapMan store resource 533)

CERK1-LYK5 chitin receptor complex (7):
- glyma.14g046200
- LOC100803042 (lysM domain receptor-like kinase 3)
- RJ1 (LysM-type receptor kinase NFR1alpha)
- LYK10 (protein LYK2)
- LOC100802308 (chitin elicitor receptor kinase 1)
- glyma.16g059200
- LOC100777781 (lysM domain receptor-like kinase 3)

Chitin receptor protein kinase (2):
- LOC100804190 (lysM domain-containing GPI-anchored protein 2)
- LOC100811504 (G-type lectin S-receptor-like serine/threonine-protein kinase CES101)

Protein kinase (9):
- LOC100305406 (serine/threonine protein kinase)
- LOC100305422 (serine/threonine-protein kinase)
- LOC100499648 (protein kinase-like protein)
- LOC100776041 (probable serine/threonine-protein kinase PBL7)
- LOC100777987 (serine/threonine-protein kinase PBS1)
- LOC100783535 (serine/threonine-protein kinase PBL27)
- LOC100793549 (probable serine/threonine-protein kinase PBL7)
- LOC100814575 (serine/threonine-protein kinase PBL27)
- LOC100818024 (probable serine/threonine-protein kinase PBL7)

MapMan bin: External stimuli response > pathogen > pattern-triggered immunity (PTI) network > fungal elicitor response
Identifier: 26.9.1.2
Parent bin: External stimuli response > pathogen > pattern-triggered immunity (PTI) network
Child terms with annotated genes: External stimuli response > pathogen > pattern-triggered immunity (PTI) network > fungal elicitor response > CERK1-LYK5 chitin receptor complex (7); External stimuli response > pathogen > pattern-triggered immunity (PTI) network > fungal elicitor response > chitin receptor protein kinase (CEBiP) (2); External stimuli response > pathogen > pattern-triggered immunity (PTI) network > fungal elicitor response > protein kinase (PBL27/RLCK185) (9)
